A KEGG organism pathway
Organism: Anopheles albimanus (Eukaryotes > Animals > Insects > Diptera)
Derived from the reference map by orthology, which does not show that the pathway is active here.

## Reaction sequence 1
1. trans,trans-Farnesyl diphosphate => (2E,6E)-Farnesol. trans,trans-Farnesyl diphosphate + 2 H2O <=> (2E,6E)-Farnesol + 2 Orthophosphate (R08144, EC 3.1.3.-). Catalysed by farnesyl diphosphate phosphatase: 118462636, 118464971, 118466988.
2. (2E,6E)-Farnesol => 2-trans,6-trans-Farnesal. (2E,6E)-Farnesol + NADP+ <=> 2-trans,6-trans-Farnesal + NADPH + H+ (R03264, EC 1.1.1.216). Catalysed by NADP+-dependent farnesol dehydrogenase: 118464481, 118464860, 118464861, 118464862, 118467874, 118467875.
3. 2-trans,6-trans-Farnesal => Farnesoic acid. 2-trans,6-trans-Farnesal + NAD+ + H2O <=> Farnesoic acid + NADH + H+ (R08146, EC 1.2.1.3). Catalysed by aldehyde dehydrogenase (NAD+): Aldh (118456428), 118457811, 118458539.
4. Farnesoic acid => Methyl farnesoate. Farnesoic acid + S-Adenosyl-L-methionine <=> Methyl farnesoate + S-Adenosyl-L-homocysteine (R08147, EC 2.1.1.325). Catalysed by juvenile hormone-III synthase: jhamt (118465745).
5. Methyl farnesoate => Juvenile hormone III. Methyl farnesoate + [Reduced NADPH---hemoprotein reductase] + Oxygen <=> Juvenile hormone III + [Oxidized NADPH---hemoprotein reductase] + H2O (R08148, EC 1.14.14.127). Catalysed by methyl farnesoate epoxidase / farnesoate epoxidase: 118466508.
6. From the product of step 3: Farnesoic acid => Juvenile hormone III acid. Farnesoic acid + [Reduced NADPH---hemoprotein reductase] + Oxygen <=> Juvenile hormone III acid + [Oxidized NADPH---hemoprotein reductase] + H2O (R10925, EC 1.14.14.128). Catalysed by methyl farnesoate epoxidase / farnesoate epoxidase: 118466508.
7. Juvenile hormone III acid => Juvenile hormone III. Juvenile hormone III acid + S-Adenosyl-L-methionine <=> Juvenile hormone III + S-Adenosyl-L-homocysteine (R08151, EC 2.1.1.325). Catalysed by juvenile hormone-III synthase: jhamt.

## Reaction sequence 2
1. 2,22,25-Trideoxyecdysone <=> 2,22-Dideoxyecdysone (R08133, EC 1.14.-.-). Catalysed by ecdysteroid 25-hydroxylase: phtm (118461005).
2. 2,22-Dideoxyecdysone => 2-Deoxyecdysone. 2,22-Dideoxyecdysone + Oxygen + 2 Reduced adrenal ferredoxin + 2 H+ <=> 2-Deoxyecdysone + 2 Oxidized adrenal ferredoxin + H2O (R08134, EC 1.14.15.44). Catalysed by 3-dehydro-2,22-dideoxyecdysone 22-hydroxylase: dib (118463165).
3. 2-Deoxyecdysone <=> Ecdysone (R08135, EC 1.14.-.-). Catalysed by ecdysteroid 2-hydroxylase: sad (118465412).
4. Ecdysone => 20-Hydroxyecdysone. Ecdysone + Reduced acceptor + Oxygen <=> 20-Hydroxyecdysone + Acceptor + H2O (R02374, EC 1.14.99.22). Catalysed by ecdysone 20-monooxygenase: shd (118461982).

## Further reactions
  Juvenile hormone III => Juvenile hormone III acid. Juvenile hormone III + H2O <=> Juvenile hormone III acid + Methanol (R08149, EC 3.1.1.59). Catalysed by juvenile-hormone esterase: 118467970, 118467972.
  Juvenile hormone III acid => (10S)-Juvenile hormone III acid diol. Juvenile hormone III acid + H2O <=> (10S)-Juvenile hormone III acid diol (R08152). Catalysed by juvenile hormone epoxide hydrolase: 118461890, 118461891.
  Juvenile hormone III => (10S)-Juvenile hormone III diol. Juvenile hormone III + H2O <=> (10S)-Juvenile hormone III diol (R08153). Catalysed by juvenile hormone epoxide hydrolase: 118461890, 118461891.
  (10S)-Juvenile hormone III diol => (10S)-Juvenile hormone III acid diol. (10S)-Juvenile hormone III diol + H2O <=> (10S)-Juvenile hormone III acid diol + Methanol (R08150, EC 3.1.1.59). Catalysed by juvenile-hormone esterase: 118467970, 118467972.
  20-Hydroxyecdysone <=> 20,26-Dihydroxyecdysone (R08143, EC 1.14.-.-). Catalysed by 26-hydroxylase: Cyp18a1 (118461004).
  Cholesterol => 7-Dehydrocholesterol. Cholesterol + Oxygen + NADH + H+ <=> 7-Dehydrocholesterol + NAD+ + 2 H2O (R11007, EC 1.14.19.21). Catalysed by cholesterol 7-desaturase: nvd (118459676).
  7-Dehydrocholesterol <=> 14alpha-Hydroxy-5beta-cholest-7-ene-3,6-dione (R08132). Catalysed by cytochrome P450 family 307 subfamily A: 118457146, spo (118467710).
  14alpha-Hydroxy-5beta-cholest-7-ene-3,6-dione <=> 2,22-Dideoxy-3-dehydroecdysone (R08136, EC 1.14.-.-). Catalysed by ecdysteroid 25-hydroxylase: phtm.
  2,22-Dideoxy-3-dehydroecdysone => 3-Dehydro-2-deoxyecdysone. 2,22-Dideoxy-3-dehydroecdysone + Oxygen + 2 Reduced adrenal ferredoxin + 2 H+ <=> 3-Dehydro-2-deoxyecdysone + 2 Oxidized adrenal ferredoxin + H2O (R08138, EC 1.14.15.44). Catalysed by 3-dehydro-2,22-dideoxyecdysone 22-hydroxylase: dib.
  3-Dehydro-2-deoxyecdysone <=> 3-Dehydroecdysone (R08139, EC 1.14.-.-). Catalysed by ecdysteroid 2-hydroxylase: sad.
  Cholesterol => 7-Dehydrocholesterol. Cholesterol + Oxygen + NADPH + H+ <=> 7-Dehydrocholesterol + NADP+ + 2 H2O (R11008, EC 1.14.19.21). Catalysed by cholesterol 7-desaturase: nvd.

## Compounds on the reference map, across all species
Cholesterol; trans,trans-Farnesyl diphosphate; Ecdysone; (2E,6E)-Farnesol; 7-Dehydrocholesterol; 3-Dehydroecdysone; 20-Hydroxyecdysone; 2-trans,6-trans-Farnesal; Juvenile hormone III; 2,22,25-Trideoxyecdysone; 2,22-Dideoxyecdysone; 2-Deoxyecdysone; 3-Epiecdysone; 3-Dehydro-2-deoxyecdysone; 2,22-Dideoxy-3-dehydroecdysone; 26-Hydroxyecdysone; 20,26-Dihydroxyecdysone; Farnesoic acid; Methyl farnesoate; Juvenile hormone III acid; (10S)-Juvenile hormone III diol; (10S)-Juvenile hormone III acid diol; (10S)-Juvenile hormone III diol phosphate; 12-trans-Hydroxy juvenile hormone III; 14alpha-Hydroxy-5beta-cholest-7-ene-3,6-dione

Name of this pathway: Insect hormone biosynthesis - Anopheles albimanus
KEGG pathway aali00981
Class: Metabolism > Metabolism of terpenoids and polyketides

## Modules complete in this genome
  Molting hormone biosynthesis, insects, 2,22,25-trideoxyecdysone => ecdysone => 20-hydroxyecdysone (M01013)
  Juvenile hormone biosynthesis, insects, farnesyl-PP => juvenile hormone III (M01047)

## Related pathways
  Terpenoid backbone biosynthesis
